Peptidyl-diphthamide biosynthesis in Mucor ambiguus

Class: Protein modification. Proteins placed by automatic annotation (unreviewed entries).

Member: 2-(3-amino-3-carboxypropyl)histidine synthase (EC 2.5.1.108). Genes: MAM1_0353c09956 (A0A0C9LXS7), MAM1_0036c02688 (A0A0C9M321)
  L-histidyl-[translation elongation factor 2] + S-adenosyl-L-methionine = 2-[(3S)-amino-3-carboxypropyl]-L-histidyl-[translation elongation factor 2] + S-methyl-5'-thioadenosine + H(+) [RHEA:36783]
Member: diphthine methyl ester synthase (EC 2.1.1.314). Genes: MAM1_0027c02207 (A0A0C9LSH0)
  2-[(3S)-amino-3-carboxypropyl]-L-histidyl-[translation elongation factor 2] + 4 S-adenosyl-L-methionine = diphthine methyl ester-[translation elongation factor 2] + 4 S-adenosyl-L-homocysteine + 3 H(+) [RHEA:42652]
Member. Genes: MAM1_0132d06159 (A0A0C9M8M0)
  [3Fe-4S](1+)-[protein] + Fe(2+)-[Dph3] = [3Fe-4S](0)-[protein] + Fe(3+)-[Dph3] [RHEA:71235]
  2 [3Fe-4S](0)-[protein] + 2 Fe(2+)-[Dph3] + NADH = 2 [4Fe-4S](1+)-[protein] + 2 [Dph3] + NAD(+) + H(+) [RHEA:71239]
Other members. Genes: MAM1_0151c06658 (A0A0C9LVQ1)
